Organism: Anthoceros agrestis
Source: MapMan bin assignment (PLAZA 5.0)

Endoribonuclease (1):
AagrBONN_evm.TU.Sc2ySwM_228.1940

Protein-only (1):
AagrBONN_evm.TU.Sc2ySwM_117.2580

RNase P complex (6):
AagrBONN_evm.TU.Sc2ySwM_344.4368, AagrBONN_evm.TU.Sc2ySwM_228.2126, AagrBONN_evm.TU.Sc2ySwM_117.3742, AagrBONN_evm.TU.Sc2ySwM_117.1519, AagrBONN_evm.TU.Sc2ySwM_368.2814, AagrBONN_evm.TU.Sc2ySwM_344.357

MapMan bin: RNA processing > ribonuclease activities
Identifier: 16.6
Parent bin: RNA processing
Child terms with annotated genes: RNA processing > ribonuclease activities > endoribonuclease (RNase Z) (1); RNA processing > ribonuclease activities > protein-only ribonuclease (RNase P) (1); RNA processing > ribonuclease activities > RNA-dependent RNase P complex (6)
